Organism: Brachypodium distachyon
Source: BrachypodiumCyc table of 20230103 (computationally predicted pathway/genome database)

Reactions in order:
1. violaxanthin => trans-neoxanthin (EC 5.3.99.9)
   no enzyme is linked to this step in the database
2. trans-neoxanthin => 9'-cis-neoxanthin (EC 5.2.1)
   no enzyme is linked to this step in the database
3. 9'-cis-neoxanthin + dioxygen => 2-cis,4-trans-xanthoxin + (3S,5R,6R)-3,5-dihydroxy-6,7-didehydro-5,6-dihydro-12'-apo-β-caroten-12'-al (EC 1.13.11.51)
   enzyme: 9-cis-epoxycarotenoid dioxygenase, encoded by Bradi1g13760, Bradi1g51850, Bradi1g58580, Bradi3g34688, Bradi3g34702, Bradi3g34720, Bradi3g34727, Bradi3g52680, Bradi4g01440, Bradi4g27977
4. 2-cis,4-trans-xanthoxin + NAD+ => (+)-cis-abscisic aldehyde + NADH + H+ (EC 1.1.1.288)
   enzyme: xanthoxin dehydrogenase, encoded by Bradi1g04320, Bradi1g32710, Bradi1g64987
5. (+)-cis-abscisic aldehyde + H2O + dioxygen => H+ + 2-cis-abscisate + hydrogen peroxide (EC 1.2.3.14)
   no enzyme is linked to this step in the database

Genes (13): Bradi1g13760, Bradi1g51850, Bradi1g58580, Bradi3g34688, Bradi3g34702, Bradi3g34720, Bradi3g34727, Bradi3g52680, Bradi4g01440, Bradi4g27977, Bradi1g04320, Bradi1g32710, Bradi1g64987

Pathway name: abscisic acid biosynthesis

Identifier: PWY-695
Synonyms: ABA synthesis
Pathway class: Abscisic Acid Biosynthesis
Linked pathways: 2-cis-abscisate -> abscisic acid degradation to phaseic acid -> abscisic acid degradation by glucosylation
Expected taxonomic range: Embryophyta
Evidence in the reference record: experimental
References: PMID 15862093, 12692318

Summary (from the reference record of this pathway):
Abscisic acid was initially thought to induce abscission of leaves. Now, however, abscission is known to be regulated by ethylene. Accumulation of ABA during seed development has been associated with maturation of the seed, development of desiccation tolerance and suppression of vivipary. Rapid increases of ABA has also been linked to water stress-induced closure of stomata. (Buchanan et al, Biochemistry and Molecular Biology of Plants).
